Protein biosynthesis > ribosome biogenesis > rRNA biosynthesis > rRNA transcription > regulatory protein (MAS2)
Marchantia polymorpha, MapMan bin assignment (MapMan store resource 538)

Identifier: 17.1.1.1.3
Parent bin: Protein biosynthesis > ribosome biogenesis > rRNA biosynthesis > rRNA transcription

Genes assigned to this bin (1):
- mapoly0051s0007
